# Nicotinate and nicotinamide metabolism - Rossellomorea sedimentorum
KEGG pathway rsj00760
Organism: Rossellomorea sedimentorum (Prokaryotes > Bacteria > Bacilli > Rossellomorea)
Derived from the reference map by orthology, which does not show that the pathway is active here.
Only part of this genome's gene assignments is listed here.
Class: Metabolism > Metabolism of cofactors and vitamins

NAD biosynthesis, aspartate => quinolinate => NAD (module M00115, partly present):
1) L-Aspartate => Iminoaspartate. L-Aspartate + Oxygen <=> Iminoaspartate + Hydrogen peroxide (R00481, EC 1.4.3.16). Catalysed by L-aspartate oxidase: nadB (V1502_15315).
2) Iminoaspartate => Quinolinate. Quinolinate + 2 H2O + Orthophosphate <=> Iminoaspartate + Glycerone phosphate (R04292, EC 2.5.1.72). Catalysed by quinolinate synthase: nadA (V1502_15305).
3) Quinolinate => Nicotinate D-ribonucleotide. Nicotinate D-ribonucleotide + Diphosphate + CO2 <=> Quinolinate + 5-Phospho-alpha-D-ribose 1-diphosphate (R03348, EC 2.4.2.19). Catalysed by nicotinate-nucleotide pyrophosphorylase (carboxylating): nadC (V1502_15310).
4) Nicotinate D-ribonucleotide <=> Deamino-NAD+. Reaction R03005.
5) Deamino-NAD+ => NAD+. ATP + Deamino-NAD+ + Ammonia <=> AMP + Diphosphate + NAD+ (R00189, EC 6.3.1.5). Catalysed by NAD+ synthase: nadE (V1502_01685).

Further reactions:
  Nicotinate D-ribonucleotide => Nicotinate D-ribonucleoside. Nicotinate D-ribonucleotide + H2O <=> Nicotinate D-ribonucleoside + Orthophosphate (R03346, EC 3.1.3.5). Catalysed by 2',3'-cyclic-nucleotide 2'-phosphodiesterase / 3'-nucleotidase / 5'-nucleotidase: V1502_18485.
  Nicotinate D-ribonucleoside <=> Nicotinate. Nicotinate D-ribonucleoside + Orthophosphate <=> Nicotinate + alpha-D-Ribose 1-phosphate + H+ (R02295, EC 2.4.2.1). Catalysed by purine-nucleoside phosphorylase: deoD (V1502_12930).
  Nicotinamide D-ribonucleotide => Nicotinamide-beta-riboside. Nicotinamide D-ribonucleotide + H2O <=> Nicotinamide-beta-riboside + Orthophosphate (R02323, EC 3.1.3.5). Catalysed by 2',3'-cyclic-nucleotide 2'-phosphodiesterase / 3'-nucleotidase / 5'-nucleotidase: V1502_18485.
  Nicotinamide-beta-riboside <=> Nicotinamide. Nicotinamide-beta-riboside + Orthophosphate <=> Nicotinamide + alpha-D-Ribose 1-phosphate (R02294, EC 2.4.2.1). Catalysed by purine-nucleoside phosphorylase: deoD.
